A KEGG organism pathway
Organism: Parabacteroides faecis (Prokaryotes > Bacteria > Bacteroidota > Parabacteroides)
Projected from a reference pathway through KEGG orthologs, so not all of it need apply to this organism.

## Genes
uvrA (NXY11_10880): excinuclease ABC subunit UvrA [K03701]
uvrA (NXY11_23590): excinuclease ABC subunit UvrA [K03701]
uvrB (NXY11_03895): excinuclease ABC subunit UvrB [K03702]
uvrC (NXY11_21100): excinuclease ABC subunit UvrC [K03703]
NXY11_08060: exodeoxyribonuclease V subunit gamma [K03657; EC 5.6.2.4]
polA (NXY11_21130): DNA polymerase I [K02335; EC 2.7.7.7]
ligA (NXY11_09130): NAD-dependent DNA ligase LigA [K01972; EC 6.5.1.2]

This pathway is Nucleotide excision repair - Parabacteroides faecis.
KEGG pathway pfai03420
Class: Genetic Information Processing > Replication and repair

Nucleotide excision repair (NER) is a mechanism to recognize and repair bulky DNA damage caused by compounds, environmental carcinogens, and exposure to UV-light. In humans hereditary defects in the NER pathway are linked to at least three diseases: xeroderma pigmentosum (XP), Cockayne syndrome (CS), and trichothiodystrophy (TTD). The repair of damaged DNA involves at least 30 polypeptides within two different sub-pathways of NER known as transcription-coupled repair (TCR-NER) and global genome repair (GGR-NER). TCR refers to the expedited repair of lesions located in the actively transcribed strand of genes by RNA polymerase II (RNAP II). In GGR-NER the first step of damage recognition involves XPC-hHR23B complex together with XPE complex (in prokaryotes, uvrAB complex). The following steps of GGR-NER and TCR-NER are similar.
